One subsystem of Nitrospiraceae bacterium isolate NOB01 (Dengtongchu/Genome-metabolic-model), a genome-scale metabolic model of Nitrospiraceae bacterium: 21 reactions and 10 genes.
The model file names no subsystems; reactions are grouped by the subsystem or pathway that their identifiers have in BiGG, VMH, KEGG or MetaCyc, so a group may be only a fragment of its pathway.

1. GABA transport via ABC system  periplasm
   4-Aminobutanoate [periplasm] + ATP [cytosol] + H2O [cytosol] => 4-Aminobutanoate [cytosol] + ADP [cytosol] + H+ [cytosol] + Phosphate [cytosol]
   Genes: MEX5215421_1

2. L Alaninylhistidine  Ala His  transport via ABC system  periplasm
   L alaninylhistidine [periplasm] + ATP [cytosol] + H2O [cytosol] => ADP [cytosol] + L alaninylhistidine [cytosol] + H+ [cytosol] + Phosphate [cytosol]

3. L Alaninylleucine  Ala Leu  transport via ABC system  periplasm
   L alaninylleucine [periplasm] + ATP [cytosol] + H2O [cytosol] => ADP [cytosol] + L alaninylleucine [cytosol] + H+ [cytosol] + Phosphate [cytosol]

4. L Alaninylthreonine  Ala thr  transport via ABC system  periplasm
   L alaninylthreonine [periplasm] + ATP [cytosol] + H2O [cytosol] => ADP [cytosol] + L alaninylthreonine [cytosol] + H+ [cytosol] + Phosphate [cytosol]

5. L Alaninyltryptophan  Ala Trp  transport via ABC system  periplasm
   L alaninyltryptophan [periplasm] + ATP [cytosol] + H2O [cytosol] => ADP [cytosol] + L alaninyltryptophan [cytosol] + H+ [cytosol] + Phosphate [cytosol]

6. Beta alanyl L alanine transport via ABC system  periplasm
   ATP [cytosol] + Beta alanylL alanine [periplasm] + H2O [cytosol] => ADP [cytosol] + Beta alanylL alanine [cytosol] + H+ [cytosol] + Phosphate [cytosol]

7. Beta alanyl beta alanine transport via ABC system  periplasm
   ATP [cytosol] + Beta alanyl beta alanine [periplasm] + H2O [cytosol] => ADP [cytosol] + Beta alanyl beta alanine [cytosol] + H+ [cytosol] + Phosphate [cytosol]

8. Beta alanyl L glycine transport via ABC system  periplasm
   ATP [cytosol] + Beta alanylL glycine [periplasm] + H2O [cytosol] => ADP [cytosol] + Beta alanylL glycine [cytosol] + H+ [cytosol] + Phosphate [cytosol]

9. Beta alanyl L leucine transport via ABC system  periplasm
   ATP [cytosol] + Beta alanylL leucine [periplasm] + H2O [cytosol] => ADP [cytosol] + Beta alanylL leucine [cytosol] + H+ [cytosol] + Phosphate [cytosol]

10. Beta alanyl L alanine transport via ABC system  periplasm
   ATP [cytosol] + Beta Alaninamide [periplasm] + H2O [cytosol] => ADP [cytosol] + Beta Alaninamide [cytosol] + H+ [cytosol] + Phosphate [cytosol]

11. Carnosine transport via ABC system  periplasm
   ATP [cytosol] + L-Carnosine [periplasm] + H2O [cytosol] => ADP [cytosol] + L-Carnosine [cytosol] + H+ [cytosol] + Phosphate [cytosol]

12. L Glycinylglutamine  Gly Gln  transport via ABC system  periplasm
   ATP [cytosol] + L glycinylglutamine [periplasm] + H2O [cytosol] => ADP [cytosol] + L glycinylglutamine [cytosol] + H+ [cytosol] + Phosphate [cytosol]

13. L Glycinylglutamate  Gly Glu  transport via ABC system  periplasm
   ATP [cytosol] + L glycinylglutamate [periplasm] + H2O [cytosol] => ADP [cytosol] + L glycinylglutamate [cytosol] + H+ [cytosol] + Phosphate [cytosol]

14. L Glycinylmethionine  Gly Met  transport via ABC system  periplasm
   ATP [cytosol] + L Glycinylmethionine [periplasm] + H2O [cytosol] => ADP [cytosol] + L Glycinylmethionine [cytosol] + H+ [cytosol] + Phosphate [cytosol]

15. L Glycinilphenylalanin  Gly Phe  transport via ABC system  periplasm
   ATP [cytosol] + Glycylphenylalanine [periplasm] + H2O [cytosol] => ADP [cytosol] + Glycylphenylalanine [cytosol] + H+ [cytosol] + Phosphate [cytosol]

16. L Glycinylserine  Gly Ser  transport via ABC system  periplasm
   ATP [cytosol] + L glycinylserine [periplasm] + H2O [cytosol] => ADP [cytosol] + L glycinylserine [cytosol] + H+ [cytosol] + Phosphate [cytosol]

17. L Histidinylglycine  His Gly  transport via ABC system  periplasm
   ATP [cytosol] + H2O [cytosol] + L histidinylglycine [periplasm] => ADP [cytosol] + H+ [cytosol] + L histidinylglycine [cytosol] + Phosphate [cytosol]

18. L Histidinylhistidine  His His  transport via ABC system  periplasm
   ATP [cytosol] + H2O [cytosol] + L histidinylhistidine [periplasm] => ADP [cytosol] + H+ [cytosol] + L histidinylhistidine [cytosol] + Phosphate [cytosol]

19. Phosphate transport via ABC system  uptake  periplasm
   ATP [cytosol] + H2O [cytosol] + Diphosphate [periplasm] => ADP [cytosol] + H+ [cytosol] + Phosphate [cytosol] + Diphosphate [cytosol]
   Genes: MEX5214399_1

20. Siroheme transport via ABC system  periplasm to cytosol
   ATP [cytosol] + H2O [cytosol] + Siroheme [periplasm] => ADP [cytosol] + H+ [cytosol] + Phosphate [cytosol] + Siroheme [cytosol]
   Genes: MEX5212784_1 and MEX5215709_1

21. Urea transport via ABC system (periplasm)
   ATP [cytosol] + H2O [cytosol] + Urea [periplasm] => ADP [cytosol] + H+ [cytosol] + Phosphate [cytosol] + Urea [cytosol]
   Genes: (MEX5212597_1 and MEX5212598_1 and MEX5212599_1 and MEX5214389_1) or (MEX5212597_1 and MEX5212598_1 and MEX5212599_1 and MEX5212600_1 and MEX5212601_1)
   Rhea 32803, 32804; MetaNetX MNXR105155

Subsystem: Transport, ABC system